One subsystem of AGORA2 Methylobacterium populi BJ001, a genome-scale metabolic model of Methylobacterium populi BJ001, version 2.01: 30 reactions and 11 genes.
Reactions are grouped by the subsystem they have in other AGORA2 strains.

1. 3-deoxy-D-manno-octulosonic-acid 8-phosphate synthease, reversible, EC 2.5.1.55
   D-Arabinose 5-phosphate + H2O + Phosphoenolpyruvate ⇌ 3-Deoxy-D-manno-octulosonate 8-phosphate + phosphate  (cytoplasm)
   Genes: g.1485.peg.2972

2. 3-Deoxy-D-manno-octulosonate synthase, EC 4.1.2.23
   D-Arabinose + Pyruvate → 3-Deoxy-D-manno-2-octulosonate  (cytoplasm)

3. 3-deoxy-manno-octulosonate cytidylyltransferase, EC 2.7.7.38
   CTP + 3-Deoxy-D-manno-2-octulosonate → CMP-3-deoxy-D-manno-octulosonate + Diphosphate  (cytoplasm)
   Genes: g.1485.peg.3036 or g.1485.peg.1816

4. 3-deoxy-D-manno-octulosonic acid transferase, EC 2.4.99.13
   CMP-3-deoxy-D-manno-octulosonate + KDO-lipid IV(A) ⇌ CMP + H+ + KDO(2)-lipid IV(A)  (cytoplasm)
   Genes: g.1485.peg.2057

5. Endotoxin Synthesis (lauroyl transferase), EC 2.3.1.-
   Dodecanoyl-ACP (n-C12:0ACP) + KDO(2)-lipid IV(A) → acyl carrier protein + KDO(2)-lipid IV(A) with laurate  (cytoplasm)
   Genes: g.1485.peg.3826

6. Endotoxin Synthesis (myristoyl transferase), EC 2.3.1.-
   KDO(2)-lipid IV(A) with laurate + Myristoyl-ACP (n-C14:0ACP) → acyl carrier protein + KDO(2)-lipid (A)  (cytoplasm)

7. heptosyltransferase I (LPS core synthesis), EC 2.4.1.-
   ADP-L-glycero-D-manno-heptose + KDO(2)-lipid (A) → ADP + H+ + heptosyl-kdo2-lipidA  (cytoplasm)

8. heptosyltransferase II (LPS core synthesis), EC 2.4.1.-
   ADP-L-glycero-D-manno-heptose + heptosyl-kdo2-lipidA → ADP + H+ + heptosyl-heptosyl-kdo2-lipidA  (cytoplasm)

9. LPS heptose kinase I (LPS core synthesis), EC 2.7.1.166
   ATP + heptosyl-heptosyl-kdo2-lipidA → ADP + H+ + phospho-heptosyl-heptosyl-kdo2-lipidA  (cytoplasm)

10. heptosyltransferase III (LPS core synthesis), EC 2.4.1.-
   ADP-L-glycero-D-manno-heptose + phospho-heptosyl-heptosyl-kdo2-lipidA → ADP + H+ + heptosyl-phospho-heptosyl-heptosyl-kdo2-lipidA  (cytoplasm)

11. LPS heptose kinase II (LPS core synthesis), EC 2.7.1.167
   ATP + heptosyl-phospho-heptosyl-heptosyl-kdo2-lipidA → ADP + H+ + phospho-heptosyl-phospho-heptosyl-heptosyl-kdo2-lipidA  (cytoplasm)

12. 3-deoxy-D-manno-octulosonic acid transferase III (LPS core biosynthesis), EC 2.4.99.12
   CMP-3-deoxy-D-manno-octulosonate + phospho-heptosyl-phospho-heptosyl-heptosyl-kdo2-lipidA → CMP + H+ + kdo-phospho-heptosyl-phospho-heptosyl-heptosyl-kdo2-lipidA  (cytoplasm)

13. rhamnosyltransferase I (LPS core biosynthesis), EC 2.4.1.-
   dTDP-L-rhamnose + kdo-phospho-heptosyl-phospho-heptosyl-heptosyl-kdo2-lipidA → dTDP + H+ + inner core oligosaccharide lipid A (E coli)  (cytoplasm)

14. glucosyltransferase I (LPS core synthesis), EC 2.4.1.-
   inner core oligosaccharide lipid A (E coli) + UDPglucose → glucosyl-inner core oligosaccharide lipid A + H+ + UDP  (cytoplasm)

15. galactosyltransferase I (LPS core synthesis), EC 2.4.1.-
   glucosyl-inner core oligosaccharide lipid A + UDPglucose → galactosyl-glucosyl-inner core oligosaccharide lipid A + H+ + UDP  (cytoplasm)

16. glucosyltransferase II (LPS core synthesis), EC 2.4.1.-
   galactosyl-glucosyl-inner core oligosaccharide lipid A + UDPglucose → glucosyl-galactosyl-glucosyl-inner core oligosaccharide lipid A + H+ + UDP  (cytoplasm)

17. glucosyltransferase III (LPS core synthesis), EC 2.4.1.-
   glucosyl-galactosyl-glucosyl-inner core oligosaccharide lipid A + UDPglucose → glucosyl-glucosyl-galactosyl-glucosyl-inner core oligosaccharide lipid A + H+ + UDP  (cytoplasm)

18. heptosyltransferase IV (LPS core synthesis), EC 2.4.1.56
   ADP-L-glycero-D-manno-heptose + glucosyl-glucosyl-galactosyl-glucosyl-inner core oligosaccharide lipid A → ADP + core oligosaccharide lipid A + H+  (cytoplasm)

19. 3-deoxy-D-manno-octulosonic acid transferase, EC 2.4.99.12
   CMP-3-deoxy-D-manno-octulosonate + 2,3,23-Tetrakis(beta-hydroxymyristoyl)-D-glucosaminyl-1,6-beta-D-glucosamine 1,4-bisphosphate → CMP + H+ + KDO-lipid IV(A)  (cytoplasm)
   Genes: g.1485.peg.2057

20. sedoheptulose 7-phosphate isomerase (reversible), EC 5.3.1.-
   Sedoheptulose 7-phosphate ⇌ D-Glycero-D-manno-heptose 7-phosphate  (cytoplasm)

21. D-glycero-D-manno-heptose 7-phosphate kinase, EC 2.7.1.167, 2.7.7.70
   ATP + D-Glycero-D-manno-heptose 7-phosphate → ADP + D-Glycero-D-manno-heptose 1,7-bisphosphate + H+  (cytoplasm)

22. D-glycero-D-manno-heptose 1,7-bisphosphate phosphatase, EC 3.1.3.82, 3.1.3.83
   D-Glycero-D-manno-heptose 1,7-bisphosphate + H2O → D-Glycero-D-manno-heptose 1-phosphate + phosphate  (cytoplasm)

23. D-glycero-D-manno-hepose 1-phosphate adenyltransferase, EC 2.7.1.167, 2.7.7.70
   ATP + D-Glycero-D-manno-heptose 1-phosphate + H+ → ADP-D-glycero-D-manno-heptose + Diphosphate  (cytoplasm)

24. ADP-D-glycero-D-manno-heptose epimerase, EC 5.1.3.20
   ADP-D-glycero-D-manno-heptose → ADP-L-glycero-D-manno-heptose  (cytoplasm)

25. dTDP-4-dehydrorhamnose reductase, reversible, EC 1.1.1.133
   dTDP-4-dehydro-6-deoxy-L-mannose(2-) + H+ + NADPH ⇌ dTDP-L-rhamnose + NADP+  (cytoplasm)
   Genes: g.1485.peg.1094 or g.1485.peg.3141 or g.1485.peg.1094 or g.1485.peg.3141

26. UDP-3-O-acetylglucosamine deacetylase, EC 3.5.1.108
   H2O + UDP-3-O-(3-hydroxytetradecanoyl)-N-acetylglucosamine → Acetate + UDP-3-O-(3-hydroxytetradecanoyl)-D-glucosamine  (cytoplasm)
   Genes: g.1485.peg.2519

27. UDP-3-O-(3-hydroxymyristoyl)glucosamine acyltransferase, EC 2.3.1.191
   (R)-3-Hydroxytetradecanoyl-[acyl-carrier protein] + UDP-3-O-(3-hydroxytetradecanoyl)-D-glucosamine → acyl carrier protein + H+ + UDP-2,3-bis(3-hydroxytetradecanoyl)glucosamine  (cytoplasm)
   Genes: g.1485.peg.1965

28. Lipid A disaccaride synthase, EC 2.4.1.182
   2,3-Bis(3-hydroxytetradecanoyl)-beta-D-glucosaminyl 1-phosphate + UDP-2,3-bis(3-hydroxytetradecanoyl)glucosamine → H+ + Lipid A Disaccharide + UDP  (cytoplasm)
   Genes: g.1485.peg.4775

29. Tetraacyldisaccharide 4kinase, EC 2.7.1.130
   ATP + Lipid A Disaccharide → ADP + H+ + 2,3,23-Tetrakis(beta-hydroxymyristoyl)-D-glucosaminyl-1,6-beta-D-glucosamine 1,4-bisphosphate  (cytoplasm)
   Genes: g.1485.peg.2489

30. UDP-sugar hydrolase, EC 3.6.1.45
   H2O + UDP-2,3-bis(3-hydroxytetradecanoyl)glucosamine → 2 H+ + 2,3-Bis(3-hydroxytetradecanoyl)-beta-D-glucosaminyl 1-phosphate + UMP  (cytoplasm)

Subsystem: Lipopolysaccharide biosynthesis